Organism: Oryza brachyantha
Source: MapMan bin assignment (PLAZA 5.0)

Genes assigned to this bin (3):
- LOC102703357 (protein SUPPRESSOR OF GENE SILENCING 3 homolog)
- OB12G15390
- OB12G15380

MapMan bin: Chromatin organisation > DNA methylation > RNA-directed DNA methylation (RdDM) pathway > stabilization factor (SGS3)
Identifier: 12.5.1.3
Parent bin: Chromatin organisation > DNA methylation > RNA-directed DNA methylation (RdDM) pathway
